Target: St8sia3
Organism: Mus musculus (translated from human by orthology)
Identifier: Q64689
Protein name: Alpha-N-acetylneuraminate alpha-2,8-sialyltransferase ST8SIA3

Regulation collected from pathway and interaction resources:
E2f4 (Transcription factor E2F4) regulates transcription of St8sia3 [HTRIdb; PMID 17531812]
Binding partners, no direction known: St8sia3 [DIP, HINT, IntAct; PMID 26192331]